N-acetylmuramate degradation in Nesterenkonia sandarakina

Class: Amino-sugar metabolism. Proteins placed by automatic annotation (unreviewed entries).

Member: N-acetylmuramic acid 6-phosphate etherase (EC 4.2.1.126). Genes: murQ (HNR11_002562, A0A7Z0EAM2)
  N-acetyl-D-muramate 6-phosphate + H2O = N-acetyl-D-glucosamine 6-phosphate + (R)-lactate [RHEA:26410]
